Organism: Psychrobacillus soli. Proteins placed by automatic annotation (unreviewed entries).

Sub-pathway: heme O from protoheme
Step 1 of 1: heme o synthase (EC 2.5.1.141). Genes: ctaB (FG383_18455, A0A544SPE7)
  heme b + (2E,6E)-farnesyl diphosphate + H2O = Fe(II)-heme o + diphosphate [RHEA:28070]

Pathway: heme O biosynthesis (porphyrin-containing compound metabolism) in Psychrobacillus soli.
